Organism: Suhomyces tanzawaensis NRRL Y-17324. Proteins placed by automatic annotation (unreviewed entries).

Sub-pathway: L-threonine from L-aspartate
Step 2 of 5: aspartate-semialdehyde dehydrogenase (EC 1.2.1.11). Genes: CANTADRAFT_89387 (A0A1E4SJS4)
  L-aspartate 4-semialdehyde + phosphate + NADP(+) = 4-phospho-L-aspartate + NADPH + H(+) [RHEA:24284]
Step 3 of 5: homoserine dehydrogenase (EC 1.1.1.3). Genes: CANTADRAFT_308154 (A0A1E4SD47)
  L-homoserine + NADP(+) = L-aspartate 4-semialdehyde + NADPH + H(+) [RHEA:15761]
Step 4 of 5: homoserine kinase (EC 2.7.1.39). Genes: CANTADRAFT_43502 (A0A1E4SQ59)
  L-homoserine + ATP = O-phospho-L-homoserine + ADP + H(+) [RHEA:13985]
Step 5 of 5: threonine synthase (EC 4.2.3.1). Genes: CANTADRAFT_25895 (A0A1E4SL44)
  O-phospho-L-homoserine + H2O = L-threonine + phosphate [RHEA:10840]

Pathway: L-threonine biosynthesis (amino-acid biosynthesis) in Suhomyces tanzawaensis NRRL Y-17324.
